EMBL GEMs Thermus oshimai JL 2: Methylglyoxal Metabolism
Organism: Thermus oshimai JL 2
5 reactions and 4 genes.
The model file names no subsystems; reactions are grouped by the subsystem or pathway that their identifiers have in BiGG, VMH, KEGG or MetaCyc, so a group may be only a fragment of its pathway.

- H2O + (R)-S-Lactoylglutathione -> Reduced glutathione + H+ + D-Lactate in the cytosol. Hydroxyacylglutathione hydrolase (EC 3.1.2.6), encoded by WP_016328680.1 or WP_016329114.1.
- Dihydroxyacetone phosphate -> Methylglyoxal + Phosphate in the cytosol. Methylglyoxal synthase (EC 4.2.3.3), encoded by WP_016330059.1 (can also be spontaneous).
- H+ + Methylglyoxal + NADPH -> Acetol + NADP+ in the cytosol. Aldose reductase (methylglyoxal) (EC 1.1.1.-), encoded by WP_016330065.1.
- H+ + Methylglyoxal + NADH -> D-Lactaldehyde + NAD+ in the cytosol. D-Lactaldehyde:NAD+ 1-oxidoreductase (EC 1.1.1.79), no gene assigned.
- H+ + Methylglyoxal + NADPH -> L-Lactaldehyde + NADP+ in the cytosol. L-Lactaldehyde:NADP+ 1-oxidoreductase (EC 1.2.1.49), no gene assigned.

Genes: WP_016330065.1, WP_016328680.1, WP_016329114.1, WP_016330059.1